Retinol metabolism in Myiagra hebetior

Class: Cofactor metabolism. Proteins placed by automatic annotation (unreviewed entries).

Member: NADP-retinol dehydrogenase (EC 1.1.1.300). Genes: Rdh10 (MYIHEB_R14545, A0A7K9IZB8)
  all-trans-retinol + NADP(+) = all-trans-retinal + NADPH + H(+) [RHEA:25033]
